One subsystem of EMBL GEMs Haloplasma contractile SSD 17B, a genome-scale metabolic model of Haloplasma contractile SSD 17B: 71 reactions and 19 genes.
The model file names no subsystems; reactions are grouped by the subsystem or pathway that their identifiers have in BiGG, VMH, KEGG or MetaCyc, so a group may be only a fragment of its pathway.

1. 1,2 diacylglycerol transport via flipping (periplasm to cytoplasm, n-C12:0)
   1,2-Diacyl-sn-glycerol (didodecanoyl, n-C12:0) [periplasm] → 1,2-Diacyl-sn-glycerol (didodecanoyl, n-C12:0) [cytosol]

2. 1,2 diacylglycerol transport via flipping (periplasm to cytoplasm, n-C14:0)
   1,2-Diacyl-sn-glycerol (ditetradecanoyl, n-C14:0) [periplasm] → 1,2-Diacyl-sn-glycerol (ditetradecanoyl, n-C14:0) [cytosol]

3. 1,2 diacylglycerol transport via flipping (periplasm to cytoplasm, n-C14:1)
   1,2-Diacyl-sn-glycerol (ditetradec-7-enoyl, n-C14:1) [periplasm] → 1,2-Diacyl-sn-glycerol (ditetradec-7-enoyl, n-C14:1) [cytosol]

4. 1,2 diacylglycerol transport via flipping (periplasm to cytoplasm, n-C16:0)
   1,2-Diacyl-sn-glycerol (dihexadecanoyl, n-C16:0) [periplasm] → 1,2-Diacyl-sn-glycerol (dihexadecanoyl, n-C16:0) [cytosol]

5. 1,2 diacylglycerol transport via flipping (periplasm to cytoplasm, n-C16:1)
   1,2-Diacyl-sn-glycerol (dihexadec-9-enoyl, n-C16:1) [periplasm] → 1,2-Diacyl-sn-glycerol (dihexadec-9-enoyl, n-C16:1) [cytosol]

6. 1,2 diacylglycerol transport via flipping (periplasm to cytoplasm, n-C18:0)
   1,2-Diacyl-sn-glycerol (dioctadecanoyl, n-C18:0) [periplasm] → 1,2-Diacyl-sn-glycerol (dioctadecanoyl, n-C18:0) [cytosol]

7. 1,2 diacylglycerol transport via flipping (periplasm to cytoplasm, n-C18:1)
   1,2-Diacyl-sn-glycerol (dioctadec-11-enoyl, n-C18:1) [periplasm] → 1,2-Diacyl-sn-glycerol (dioctadec-11-enoyl, n-C18:1) [cytosol]

8. 2-Acyl-sn-glycero-3-phosphatidate (n-C12:0) transporter via facilitated diffusion (periplasm)
   2-dodecanoyl-sn-glycerol 3-phosphate [periplasm] → 2-dodecanoyl-sn-glycerol 3-phosphate [cytosol]

9. 2-Acyl-sn-glycero-3-phosphatidate (n-C14:0) transporter via facilitated diffusion (periplasm)
   2-tetradecanoyl-sn-glycerol 3-phosphate [periplasm] → 2-tetradecanoyl-sn-glycerol 3-phosphate [cytosol]

10. 2-Acyl-sn-glycero-3-phosphatidate (n-C16:1) transporter via facilitated diffusion (periplasm)
   2-hexadec-9-enoyl-sn-glycerol 3-phosphate [periplasm] → 2-hexadec-9-enoyl-sn-glycerol 3-phosphate [cytosol]

11. 2-Acyl-sn-glycero-3-phosphatidate (n-C18:1) transporter via facilitated diffusion (periplasm)
   2-octadec-11-enoyl-sn-glycerol 3-phosphate [periplasm] → 2-octadec-11-enoyl-sn-glycerol 3-phosphate [cytosol]

12. 2-Acyl-sn-glycero-3-phosphoethanolamine (n-C12:0) transporter via facilitated diffusion (periplasm)
   2-Acyl-sn-glycero-3-phosphoethanolamine (n-C12:0) [periplasm] → 2-Acyl-sn-glycero-3-phosphoethanolamine (n-C12:0) [cytosol]

13. 2-Acyl-sn-glycero-3-phosphoethanolamine (n-C14:0) transporter via facilitated diffusion (periplasm)
   2-Acyl-sn-glycero-3-phosphoethanolamine (n-C14:0) [periplasm] → 2-Acyl-sn-glycero-3-phosphoethanolamine (n-C14:0) [cytosol]

14. 2-Acyl-sn-glycero-3-phosphoethanolamine (n-C14:1) transporter via facilitated diffusion (periplasm)
   2-Acyl-sn-glycero-3-phosphoethanolamine (n-C14:1) [periplasm] → 2-Acyl-sn-glycero-3-phosphoethanolamine (n-C14:1) [cytosol]

15. 2-Acyl-sn-glycero-3-phosphoethanolamine (n-C16:0) transporter via facilitated diffusion (periplasm)
   2-Acyl-sn-glycero-3-phosphoethanolamine (n-C16:0) [periplasm] → 2-Acyl-sn-glycero-3-phosphoethanolamine (n-C16:0) [cytosol]

16. 2-Acyl-sn-glycero-3-phosphoethanolamine (n-C18:0) transporter via facilitated diffusion (periplasm)
   2-Acyl-sn-glycero-3-phosphoethanolamine (n-C18:0) [periplasm] → 2-Acyl-sn-glycero-3-phosphoethanolamine (n-C18:0) [cytosol]

17. 2-Acyl-sn-glycero-3-phosphoethanolamine (n-C18:1) transporter via facilitated diffusion (periplasm)
   2-Acyl-sn-glycero-3-phosphoethanolamine (n-C18:1) [periplasm] → 2-Acyl-sn-glycero-3-phosphoethanolamine (n-C18:1) [cytosol]

18. 4 hydroxyphenylacetate transport in via proton symport periplasm
   H+ [periplasm] + 4-Hydroxyphenylacetate [periplasm] → H+ [cytosol] + 4-Hydroxyphenylacetate [cytosol]

19. Aminoimidazole riboside facilitated transport periplasm
   Aminoimidazole-riboside [periplasm] ⇌ Aminoimidazole-riboside [cytosol]

20. Cellobiose transport via PEPPyr PTS
   Phosphoenolpyruvate [cytosol] + Cellobiose [extracellular space] → Pyruvate [cytosol] + 6pgg c [cytosol]

21. CO2 transporter via diffusion (periplasm)
   CO2 [periplasm] ⇌ CO2 [cytosol]
   Genes: none (spontaneous)

22. Copper transport via ABC system (periplasm), EC 3.6.3.4
   ATP [cytosol] + H2O [cytosol] + Cu2+ [periplasm] → ADP [cytosol] + Cu2+ [cytosol] + H+ [cytosol] + Phosphate [cytosol]
   Genes: WP_008827321.1 and WP_008827322.1 and WP_084415615.1

23. D-alanine transport in via proton symport (periplasm)
   D-Alanine [periplasm] + H+ [periplasm] → D-Alanine [cytosol] + H+ [cytosol]

24. D-arabinose transport via proton antiport (periplasm)
   H+ [periplasm] + D Arabinose [cytosol] → H+ [cytosol] + D Arabinose [periplasm]
   Genes: WP_008827000.1

25. Glycerol-3-phosphate : phosphate antiporter (periplasm)
   Phosphate [cytosol] + Glycerol 3-phosphate [periplasm] → Glycerol 3-phosphate [cytosol] + Phosphate [periplasm]

26. Glycolate transport via proton symport, reversible (periplasm)
   Glycolate [periplasm] + H+ [periplasm] ⇌ Glycolate [cytosol] + H+ [cytosol]
   Genes: WP_008826948.1

27. Glycerol transport via channel (periplasm)
   Glycerol [cytosol] ⇌ Glycerol [periplasm]
   Genes: none (spontaneous)

28. Glutathione export via ABC system (cytoplasm to periplasm)
   ATP [cytosol] + Reduced glutathione [cytosol] + H2O [cytosol] → ADP [cytosol] + H+ [cytosol] + Phosphate [cytosol] + Reduced glutathione [periplasm]
   Genes: WP_008824784.1

29. H2O transport via diffusion (periplasm)
   H2O [periplasm] ⇌ H2O [cytosol]
   Genes: none (spontaneous)

30. L-histidine reversible transport via proton symport (periplasm)
   H+ [periplasm] + L-Histidine [periplasm] ⇌ H+ [cytosol] + L-Histidine [cytosol]
   Genes: WP_008827422.1

31. L-isoleucine transport via ABC system (periplasm)
   ATP [cytosol] + H2O [cytosol] + L-Isoleucine [periplasm] → ADP [cytosol] + H+ [cytosol] + L-Isoleucine [cytosol] + Phosphate [cytosol]
   Genes: WP_008824562.1 and WP_008824563.1 and WP_008824564.1 and WP_008824566.1 and WP_008825631.1

32. Lactose transport via proton symport (periplasm)
   H+ [periplasm] + Lactose [periplasm] ⇌ H+ [cytosol] + Lactose [cytosol]
   Genes: WP_084415555.1

33. L-leucine transport via ABC system (periplasm)
   ATP [cytosol] + H2O [cytosol] + L-Leucine [periplasm] → ADP [cytosol] + H+ [cytosol] + L-Leucine [cytosol] + Phosphate [cytosol]
   Genes: WP_008824562.1 and WP_008824563.1 and WP_008824564.1 and WP_008824566.1 and WP_008825631.1

34. Melibiose transport in via symport (periplasm)
   H+ [periplasm] + Melibiose [periplasm] → H+ [cytosol] + Melibiose [cytosol]

35. Phosphatidate transport via ABC system (n-C12:0, periplasm)
   ATP [cytosol] + H2O [cytosol] + 1,2-didodecanoyl-sn-glycerol 3-phosphate [cytosol] → ADP [cytosol] + H+ [cytosol] + Phosphate [cytosol] + 1,2-didodecanoyl-sn-glycerol 3-phosphate [periplasm]
   Genes: WP_008825147.1 or WP_008825673.1

36. Phosphatidate transport via ABC system (n-C14:0, periplasm)
   ATP [cytosol] + H2O [cytosol] + 1,2-ditetradecanoyl-sn-glycerol 3-phosphate [cytosol] → ADP [cytosol] + H+ [cytosol] + Phosphate [cytosol] + 1,2-ditetradecanoyl-sn-glycerol 3-phosphate [periplasm]
   Genes: WP_008825147.1 or WP_008825673.1

37. Phosphatidate transport via ABC system (n-C14:1, periplasm)
   ATP [cytosol] + H2O [cytosol] + 1,2-ditetradec-7-enoyl-sn-glycerol 3-phosphate [cytosol] → ADP [cytosol] + H+ [cytosol] + Phosphate [cytosol] + 1,2-ditetradec-7-enoyl-sn-glycerol 3-phosphate [periplasm]
   Genes: WP_008825147.1 or WP_008825673.1

38. Phosphatidate transport via ABC system (n-C16:0, periplasm)
   ATP [cytosol] + H2O [cytosol] + 1,2-dihexadecanoyl-sn-glycerol 3-phosphate [cytosol] → ADP [cytosol] + H+ [cytosol] + Phosphate [cytosol] + 1,2-dihexadecanoyl-sn-glycerol 3-phosphate [periplasm]
   Genes: WP_008825147.1 or WP_008825673.1

39. Phosphatidate transport via ABC system (n-C16:1, periplasm)
   ATP [cytosol] + H2O [cytosol] + 1,2-dihexadec-9-enoyl-sn-glycerol 3-phosphate [cytosol] → ADP [cytosol] + H+ [cytosol] + Phosphate [cytosol] + 1,2-dihexadec-9-enoyl-sn-glycerol 3-phosphate [periplasm]
   Genes: WP_008825147.1 or WP_008825673.1

40. Phosphatidate transport via ABC system (n-C18:0, periplasm)
   ATP [cytosol] + H2O [cytosol] + 1,2-dioctadecanoyl-sn-glycerol 3-phosphate [cytosol] → ADP [cytosol] + H+ [cytosol] + Phosphate [cytosol] + 1,2-dioctadecanoyl-sn-glycerol 3-phosphate [periplasm]
   Genes: WP_008825147.1 or WP_008825673.1

41. Phosphatidate transport via ABC system (n-C18:1, periplasm)
   ATP [cytosol] + H2O [cytosol] + 1,2-dioctadec-11-enoyl-sn-glycerol 3-phosphate [cytosol] → ADP [cytosol] + H+ [cytosol] + Phosphate [cytosol] + 1,2-dioctadec-11-enoyl-sn-glycerol 3-phosphate [periplasm]
   Genes: WP_008825147.1 or WP_008825673.1

42. Phenylacetic acid transport via sodium symport MSF
   Sodium [periplasm] + Phenylacetic acid [periplasm] ⇌ Sodium [cytosol] + Phenylacetic acid [cytosol]

43. Phosphatidylethanolamine transport via ABC system (n-C12:0, periplasm)
   ATP [cytosol] + H2O [cytosol] + Phosphatidylethanolamine (didodecanoyl, n-C12:0) [cytosol] → ADP [cytosol] + H+ [cytosol] + Phosphate [cytosol] + Phosphatidylethanolamine (didodecanoyl, n-C12:0) [periplasm]
   Genes: WP_008825147.1 or WP_008825673.1 or WP_084415618.1

44. Phosphatidylethanolamine transport via ABC system (n-C14:0, periplasm)
   ATP [cytosol] + H2O [cytosol] + Phosphatidylethanolamine (ditetradecanoyl, n-C14:0) [cytosol] → ADP [cytosol] + H+ [cytosol] + Phosphate [cytosol] + Phosphatidylethanolamine (ditetradecanoyl, n-C14:0) [periplasm]
   Genes: WP_008825147.1 or WP_008825673.1

45. Phosphatidylethanolamine transport via ABC system (n-C14:1, periplasm)
   ATP [cytosol] + H2O [cytosol] + Phosphatidylethanolamine (ditetradec-7-enoyl, n-C14:1) [cytosol] → ADP [cytosol] + H+ [cytosol] + Phosphate [cytosol] + Phosphatidylethanolamine (ditetradec-7-enoyl, n-C14:1) [periplasm]
   Genes: WP_008825147.1 or WP_008825673.1

46. Phosphatidylethanolamine transport via ABC system (n-C16:0, periplasm)
   ATP [cytosol] + H2O [cytosol] + Phosphatidylethanolamine (dihexadecanoyl, n-C16:0) [cytosol] → ADP [cytosol] + H+ [cytosol] + Phosphate [cytosol] + Phosphatidylethanolamine (dihexadecanoyl, n-C16:0) [periplasm]
   Genes: WP_008825147.1 or WP_008825673.1 or WP_084415618.1

47. Phosphatidylethanolamine transport via ABC system (n-C18:0, periplasm)
   ATP [cytosol] + H2O [cytosol] + Phosphatidylethanolamine (dioctadecanoyl, n-C18:0) [cytosol] → ADP [cytosol] + H+ [cytosol] + Phosphate [cytosol] + Phosphatidylethanolamine (dioctadecanoyl, n-C18:0) [periplasm]
   Genes: WP_008825147.1 or WP_008825673.1 or WP_084415618.1

48. Phosphatidylethanolamine transport via ABC system (n-C18:1, periplasm)
   ATP [cytosol] + H2O [cytosol] + Phosphatidylethanolamine (dioctadec-11-enoyl, n-C18:1) [cytosol] → ADP [cytosol] + H+ [cytosol] + Phosphate [cytosol] + Phosphatidylethanolamine (dioctadec-11-enoyl, n-C18:1) [periplasm]
   Genes: WP_008825147.1 or WP_008825673.1 or WP_084415618.1

49. Phosphatidylglycerol transport via ABC system (n-C12:0, periplasm)
   ATP [cytosol] + H2O [cytosol] + Phosphatidylglycerol (didodecanoyl, n-C12:0) [cytosol] → ADP [cytosol] + H+ [cytosol] + Phosphate [cytosol] + Phosphatidylglycerol (didodecanoyl, n-C12:0) [periplasm]
   Genes: WP_008825147.1 or WP_008825673.1

50. Phosphatidylglycerol transport via ABC system (n-C14:0, periplasm)
   ATP [cytosol] + H2O [cytosol] + Phosphatidylglycerol (ditetradecanoyl, n-C14:0) [cytosol] → ADP [cytosol] + H+ [cytosol] + Phosphate [cytosol] + Phosphatidylglycerol (ditetradecanoyl, n-C14:0) [periplasm]
   Genes: WP_008825147.1 or WP_008825673.1

51. Phosphatidylglycerol transport via ABC system (n-C14:1, periplasm)
   ATP [cytosol] + H2O [cytosol] + Phosphatidylglycerol (ditetradec-7-enoyl, n-C14:1) [cytosol] → ADP [cytosol] + H+ [cytosol] + Phosphate [cytosol] + Phosphatidylglycerol (ditetradec-7-enoyl, n-C14:1) [periplasm]
   Genes: WP_008825147.1 or WP_008825673.1

52. Phosphatidylglycerol transport via ABC system (n-C16:0, periplasm)
   ATP [cytosol] + H2O [cytosol] + Phosphatidylglycerol (dihexadecanoyl, n-C16:0) [cytosol] → ADP [cytosol] + H+ [cytosol] + Phosphate [cytosol] + Phosphatidylglycerol (dihexadecanoyl, n-C16:0) [periplasm]
   Genes: WP_008825147.1 or WP_008825673.1

53. Phosphatidylglycerol transport via ABC system (n-C16:1, periplasm)
   ATP [cytosol] + H2O [cytosol] + Phosphatidylglycerol (dihexadec-9-enoyl, n-C16:1) [cytosol] → ADP [cytosol] + H+ [cytosol] + Phosphate [cytosol] + Phosphatidylglycerol (dihexadec-9-enoyl, n-C16:1) [periplasm]
   Genes: WP_008825147.1 or WP_008825673.1

54. Phosphatidylglycerol transport via ABC system (n-C18:0, periplasm)
   ATP [cytosol] + H2O [cytosol] + Phosphatidylglycerol (dioctadecanoyl, n-C18:0) [cytosol] → ADP [cytosol] + H+ [cytosol] + Phosphate [cytosol] + Phosphatidylglycerol (dioctadecanoyl, n-C18:0) [periplasm]
   Genes: WP_008825147.1 or WP_008825673.1

55. Phosphatidylglycerol transport via ABC system (n-C18:1, periplasm)
   ATP [cytosol] + H2O [cytosol] + Phosphatidylglycerol (dioctadec-11-enoyl, n-C18:1) [cytosol] → ADP [cytosol] + H+ [cytosol] + Phosphate [cytosol] + Phosphatidylglycerol (dioctadec-11-enoyl, n-C18:1) [periplasm]
   Genes: WP_008825147.1 or WP_008825673.1

56. Phosphatidylglycerophosphate transport via ABC system (n-C12:0, periplasm)
   ATP [cytosol] + H2O [cytosol] + Phosphatidylglycerophosphate (didodecanoyl, n-C12:0) [cytosol] → ADP [cytosol] + H+ [cytosol] + Phosphate [cytosol] + Phosphatidylglycerophosphate (didodecanoyl, n-C12:0) [periplasm]
   Genes: WP_008825147.1 or WP_008825673.1 or WP_084415618.1

57. Phosphatidylglycerophosphate transport via ABC system (n-C14:0, periplasm)
   ATP [cytosol] + H2O [cytosol] + Phosphatidylglycerophosphate (ditetradecanoyl, n-C14:0) [cytosol] → ADP [cytosol] + H+ [cytosol] + Phosphate [cytosol] + Phosphatidylglycerophosphate (ditetradecanoyl, n-C14:0) [periplasm]
   Genes: WP_008825147.1 or WP_008825673.1

58. Phosphatidylglycerophosphate transport via ABC system (n-C16:0, periplasm)
   ATP [cytosol] + H2O [cytosol] + Phosphatidylglycerophosphate (dihexadecanoyl, n-C16:0) [cytosol] → ADP [cytosol] + H+ [cytosol] + Phosphate [cytosol] + Phosphatidylglycerophosphate (dihexadecanoyl, n-C16:0) [periplasm]
   Genes: WP_008825147.1 or WP_008825673.1 or WP_084415618.1

59. Phosphatidylglycerophosphate transport via ABC system (n-C16:1, periplasm)
   ATP [cytosol] + H2O [cytosol] + Phosphatidylglycerophosphate (dihexadec-9-enoyl, n-C16:1) [cytosol] → ADP [cytosol] + H+ [cytosol] + Phosphate [cytosol] + Phosphatidylglycerophosphate (dihexadec-9-enoyl, n-C16:1) [periplasm]
   Genes: WP_008825147.1 or WP_008825673.1 or WP_084415618.1

60. Phosphatidylglycerophosphate transport via ABC system (n-C18:0, periplasm)
   ATP [cytosol] + H2O [cytosol] + Phosphatidylglycerophosphate (dioctadecanoyl, n-C18:0) [cytosol] → ADP [cytosol] + H+ [cytosol] + Phosphate [cytosol] + Phosphatidylglycerophosphate (dioctadecanoyl, n-C18:0) [periplasm]
   Genes: WP_008825147.1 or WP_008825673.1 or WP_084415618.1

61. Phosphatidylglycerophosphate transport via ABC system (n-C18:1, periplasm)
   ATP [cytosol] + H2O [cytosol] + Phosphatidylglycerophosphate (dioctadec-11-enoyl, n-C18:1) [cytosol] → ADP [cytosol] + H+ [cytosol] + Phosphate [cytosol] + Phosphatidylglycerophosphate (dioctadec-11-enoyl, n-C18:1) [periplasm]
   Genes: WP_008825147.1 or WP_008825673.1 or WP_084415618.1

62. Phosphate transport in via three Na+ symporter (periplasm)
   3 Sodium [periplasm] + Phosphate [periplasm] → 3 Sodium [cytosol] + Phosphate [cytosol]

63. Inorganic diphosphatase (one proton translocation) (periplasm), EC 3.6.1.1
   H2O [cytosol] + Diphosphate [cytosol] → 2 Phosphate [cytosol] + H+ [periplasm]
   Genes: WP_008825784.1

64. L-proline reversible transport via proton symport (periplasm)
   H+ [periplasm] + L-Proline [periplasm] ⇌ H+ [cytosol] + L-Proline [cytosol]
   Genes: WP_008825598.1

65. Putrescine transport via ABC system (periplasm), EC 3.6.3.31
   ATP [cytosol] + H2O [cytosol] + Putrescine [periplasm] → ADP [cytosol] + H+ [cytosol] + Phosphate [cytosol] + Putrescine [cytosol]
   Genes: WP_008826880.1

66. Salicin transport via PEPPyr  periplasm
   Phosphoenolpyruvate [cytosol] + Salicin [periplasm] → Pyruvate [cytosol] + Salicin 6-phosphate [cytosol]

67. L-tyrosine reversible transport via proton symport (periplasm)
   H+ [periplasm] + L-Tyrosine [periplasm] ⇌ H+ [cytosol] + L-Tyrosine [cytosol]
   Genes: WP_008827422.1

68. L-valine transport via ABC system (periplasm)
   ATP [cytosol] + H2O [cytosol] + L-Valine [periplasm] → ADP [cytosol] + H+ [cytosol] + Phosphate [cytosol] + L-Valine [cytosol]
   Genes: WP_008824562.1 and WP_008824563.1 and WP_008824564.1 and WP_008824566.1 and WP_008825631.1

69. L-valine reversible transport via proton symport (periplasm)
   H+ [periplasm] + L-Valine [periplasm] ⇌ H+ [cytosol] + L-Valine [cytosol]

70. 4-aminobutyrate transport in via proton symport (periplasm)
   4-Aminobutanoate [periplasm] + H+ [periplasm] → 4-Aminobutanoate [cytosol] + H+ [cytosol]
   Genes: WP_008825598.1

71. 4-aminobutyrate/glutamate antiport (periplasm)
   4-Aminobutanoate [cytosol] + L-Glutamate [periplasm] ⇌ L-Glutamate [cytosol] + 4-Aminobutanoate [periplasm]

Genes: WP_008825598.1, WP_008827321.1, WP_008827322.1, WP_084415615.1, WP_008827000.1, WP_008826948.1, WP_008824784.1, WP_008827422.1, WP_008824562.1, WP_008824563.1, WP_008824564.1, WP_008824566.1, WP_008825631.1, WP_084415555.1, WP_008825147.1, WP_008825673.1, WP_084415618.1, WP_008825784.1, WP_008826880.1

Subsystem: Transport, Inner Membrane